Organism: Halosimplex carlsbadense 2-9-1. Proteins placed by automatic annotation (unreviewed entries).

Sub-pathway: 2-hydroxy-3-oxobutyl phosphate from D-ribulose 5-phosphate
Step 1 of 1: 3,4-dihydroxy-2-butanone-4-phosphate synthase (EC 4.1.99.12). Genes: C475_04880 (M0CY05)
  D-ribulose 5-phosphate = (2S)-2-hydroxy-3-oxobutyl phosphate + formate + H(+) [RHEA:18457]

Sub-pathway: riboflavin from 2-hydroxy-3-oxobutyl phosphate and 5-amino-6-(D-ribitylamino)uracil
Step 1 of 2: 6,7-dimethyl-8-ribityllumazine synthase (EC 2.5.1.78). Genes: ribH (C475_18438, M0CIU0), ribH (C475_01581, M0D632)
  (2S)-2-hydroxy-3-oxobutyl phosphate + 5-amino-6-(D-ribitylamino)uracil = 6,7-dimethyl-8-(1-D-ribityl)lumazine + phosphate + 2 H2O + H(+) [RHEA:26152]

Not placed at a step:
Member: 2,5-diamino-6-(ribosylamino)-4(3H)-pyrimidinone 5'-phosphate reductase (EC 1.1.1.302). Genes: C475_12275 (M0CMP3)
  2,5-diamino-6-(1-D-ribitylamino)pyrimidin-4(3H)-one 5'-phosphate + NAD(+) = 2,5-diamino-6-(1-D-ribosylamino)pyrimidin-4(3H)-one 5'-phosphate + NADH + H(+) [RHEA:27274]
  2,5-diamino-6-(1-D-ribitylamino)pyrimidin-4(3H)-one 5'-phosphate + NADP(+) = 2,5-diamino-6-(1-D-ribosylamino)pyrimidin-4(3H)-one 5'-phosphate + NADPH + H(+) [RHEA:27278]

Pathway: riboflavin biosynthesis (cofactor biosynthesis) in Halosimplex carlsbadense 2-9-1.
